Organism: Rattus norvegicus (translated from human by orthology)
Evidence: text mining, prediction, high-throughput screens or automatic expansion of pathway diagrams; not curated as such by hand

Text-mined or predicted regulation:
1. Transcription factors without a cited paper, each regulates transcription of [this gene product]: A0A8I6AE94, A6IQQ6, E2f5, Foxk2, Irf2, Zfp644, Znf24 [ReMap, DoRothEA confidence D]; A6JIQ4 [ENCODE-proximal, ReMap, DoRothEA confidence D]; E2f4, Ets1, Foxa1, Hnf4a, Tfap2c [PAZAR, DoRothEA confidence D]; F7EYG9 [ARACNe-GTEx, ENCODE-proximal, HOCOMOCO, ReMap, DoRothEA confidence B]

Target: Cmtr1
Identifier: Q6QI79